Organism: Rattus norvegicus (translated from human by orthology)

Regulation collected from pathway and interaction resources:
- Cdk9 (Cyclin-dependent kinase 9) acts on [this gene product] [HINT, HPRD, PhosphoPoint; PMID 11282025, 11884399]
- Foxp3 regulates transcription of [this gene product] [HTRIdb; PMID 20554955]
- Trim28 (Transcription intermediary factor 1-beta) regulates transcription of [this gene product] [PAZAR; PMID 17542650]

Target: A6ISC5
Identifier: A6ISC5